Regulon: Carubv10013393m.g targets
Species: Capsella rubella
Database: PlantRegMap
Method: promoter scan with the factor's binding motif, no further support

Genes with the motif in their promoter (240):
Carubv10001015m.g, Carubv10005494m.g, Carubv10018849m.g, Carubv10005131m.g, Carubv10017033m.g, Carubv10011277m.g, Carubv10018188m.g, Carubv10005722m.g, Carubv10028628m.g, Carubv10013405m.g, Carubv10005147m.g, Carubv10022873m.g, Carubv10005833m.g, Carubv10016537m.g, Carubv10019734m.g, Carubv10001821m.g, Carubv10022673m.g, Carubv10008777m.g, Carubv10028579m.g, Carubv10015526m.g, Carubv10013978m.g, Carubv10004682m.g, Carubv10004933m.g, Carubv10019512m.g, Carubv10003158m.g,
Carubv10007754m.g, Carubv10021783m.g, Carubv10009164m.g, Carubv10002022m.g, Carubv10014377m.g, Carubv10011035m.g, Carubv10025284m.g, Carubv10022008m.g, Carubv10009350m.g, Carubv10006415m.g, Carubv10011257m.g, Carubv10000755m.g, Carubv10009012m.g, Carubv10017401m.g, Carubv10018036m.g, Carubv10022666m.g, Carubv10025153m.g, Carubv10027597m.g, Carubv10016479m.g, Carubv10027110m.g, Carubv10022253m.g, Carubv10026059m.g, Carubv10001090m.g, Carubv10027578m.g, Carubv10028081m.g,
Carubv10016376m.g, Carubv10011138m.g, Carubv10026079m.g, Carubv10020965m.g, Carubv10022065m.g, Carubv10006508m.g, Carubv10027140m.g, Carubv10021600m.g, Carubv10015917m.g, Carubv10001149m.g, Carubv10019185m.g, Carubv10020029m.g, Carubv10009579m.g, Carubv10013987m.g, Carubv10019074m.g, Carubv10026134m.g, Carubv10013989m.g, Carubv10023709m.g, Carubv10021954m.g, Carubv10014050m.g, Carubv10013233m.g, Carubv10003331m.g, Carubv10010061m.g, Carubv10014214m.g, Carubv10017573m.g,
Carubv10010153m.g, Carubv10025500m.g, Carubv10006038m.g, Carubv10006442m.g, Carubv10018706m.g, Carubv10018586m.g, Carubv10026776m.g, Carubv10014771m.g, Carubv10027649m.g, Carubv10003725m.g, Carubv10026830m.g, Carubv10022084m.g, Carubv10003277m.g, Carubv10011779m.g, Carubv10016712m.g, Carubv10018234m.g, Carubv10020982m.g, Carubv10011172m.g, Carubv10023626m.g, Carubv10024963m.g, Carubv10017777m.g, Carubv10011996m.g, Carubv10018761m.g, Carubv10023351m.g, Carubv10016377m.g,
Carubv10004349m.g, Carubv10027335m.g, Carubv10015079m.g, Carubv10015520m.g, Carubv10027499m.g, Carubv10012219m.g, Carubv10019569m.g, Carubv10019826m.g, Carubv10006766m.g, Carubv10028027m.g, Carubv10018690m.g, Carubv10026071m.g, Carubv10008318m.g, Carubv10019382m.g, Carubv10014658m.g, Carubv10011726m.g, Carubv10002478m.g, Carubv10028048m.g, Carubv10017938m.g, Carubv10007346m.g, Carubv10019300m.g, Carubv10019077m.g, Carubv10019229m.g, Carubv10027790m.g, Carubv10017399m.g,
Carubv10022838m.g, Carubv10026409m.g, Carubv10016408m.g, Carubv10004170m.g, Carubv10011729m.g, Carubv10012587m.g, Carubv10010268m.g, Carubv10002327m.g, Carubv10007511m.g, Carubv10005419m.g, Carubv10004613m.g, Carubv10004691m.g, Carubv10028669m.g, Carubv10001761m.g, Carubv10018087m.g, Carubv10022723m.g, Carubv10007140m.g, Carubv10007183m.g, Carubv10025864m.g, Carubv10027413m.g, Carubv10011777m.g, Carubv10004354m.g, Carubv10028061m.g, Carubv10020076m.g, Carubv10026824m.g,
Carubv10026860m.g, Carubv10014291m.g, Carubv10013674m.g, Carubv10016733m.g, Carubv10025856m.g, Carubv10022284m.g, Carubv10022728m.g, Carubv10023992m.g, Carubv10019046m.g, Carubv10026624m.g, Carubv10002847m.g, Carubv10027803m.g, Carubv10013402m.g, Carubv10013680m.g, Carubv10002236m.g, Carubv10002876m.g, Carubv10016823m.g, Carubv10026897m.g, Carubv10018630m.g, Carubv10025570m.g, Carubv10005748m.g, Carubv10003394m.g, Carubv10016197m.g, Carubv10001022m.g, Carubv10019502m.g,
Carubv10018782m.g, Carubv10028509m.g, Carubv10005922m.g, Carubv10018278m.g, Carubv10015521m.g, Carubv10009896m.g, Carubv10017093m.g, Carubv10003181m.g, Carubv10021088m.g, Carubv10024473m.g, Carubv10007706m.g, Carubv10007460m.g, Carubv10021391m.g, Carubv10012280m.g, Carubv10027320m.g, Carubv10028084m.g, Carubv10009703m.g, Carubv10020918m.g, Carubv10023867m.g, Carubv10008822m.g, Carubv10018843m.g, Carubv10000905m.g, Carubv10018103m.g, Carubv10017027m.g, Carubv10008314m.g,
Carubv10019394m.g, Carubv10008191m.g, Carubv10023047m.g, Carubv10021029m.g, Carubv10016486m.g, Carubv10001971m.g, Carubv10019902m.g, Carubv10012188m.g, Carubv10005900m.g, Carubv10015107m.g, Carubv10001493m.g, Carubv10012892m.g, Carubv10003160m.g, Carubv10024562m.g, Carubv10008910m.g, Carubv10007776m.g, Carubv10017429m.g, Carubv10027213m.g, Carubv10017728m.g, Carubv10015851m.g, Carubv10027837m.g, Carubv10024047m.g, Carubv10011535m.g, Carubv10016291m.g, Carubv10024869m.g,
Carubv10012850m.g, Carubv10007387m.g, Carubv10027612m.g, Carubv10002736m.g, Carubv10022931m.g, Carubv10025034m.g, Carubv10027311m.g, Carubv10019986m.g, Carubv10007918m.g, Carubv10010736m.g, Carubv10009826m.g, Carubv10009563m.g, Carubv10018031m.g, Carubv10020964m.g, Carubv10025366m.g
